Neomycin, kanamycin and gentamicin biosynthesis - Leucoraja erinaceus (little skate)
KEGG pathway leri00524
Organism: Leucoraja erinaceus (little skate) (Eukaryotes > Animals > other Vertebrates > Cartilaginous fishes)
Genes are placed on KEGG's reference pathway by orthology. The organism may not use every step.
Class: Metabolism > Biosynthesis of other secondary metabolites

## Reactions
* D-Glucose => D-Glucose 6-phosphate. ATP + D-Glucose <=> ADP + D-Glucose 6-phosphate (R00299, EC 2.7.1.1, 2.7.1.2). Catalysed by hexokinase: hk2 (129713428), 129704285, hk1 (129704286); glucokinase: gck (129713266).

## Compounds on the reference map, across all species
L-Glutamate; UDP-glucose; D-Glucose; UDP-N-acetyl-alpha-D-glucosamine; D-Glucose 6-phosphate; Acyl-carrier protein; Tobramycin; Kanamycin B; Paromomycin; Gentamicin C1a; Neamine; Apramycin; Neomycin B; Paromamine; Ribostamycin; Kanamycin A; Kanamycin C; Gentamicin A; Gentamicin C2; 2-Deoxystreptamine; Gentamicin C1; UDP-3-ketoglucose; UDP-kanosamine; Neomycin C; 2-Deoxy-scyllo-inosose; 2-Deoxy-scyllo-inosamine; 3-Amino-2,3-dideoxy-scyllo-inosose; 2'-N-Acetylparomamine; 6'-Dehydro-6'-oxoparomamine; Xylostasin; Butirosin A; Butirosin B; 2'''-N-Acetyl-6'''-deamino-6'''-hydroxyneomycin C; 6'''-Deamino-6'''-hydroxyneomycin C; 6'''-Deamino-6'''-oxoneomycin C; Gentamicin A2; Gentamicin X2; Antibiotic G-418; Antibiotic JI-20A; Antibiotic JI-20B; Gentamicin C2b; Lividomycin A; Paromomycin II; Oxyapramycin; Nebramycin factor 4; Nebramycin 5'; 5-Ribosylparomamine; Lividomycin B; 5''-Phosphoribostamycin; gamma-L-Glutamyl-butirosin B; gamma-L-Glutamyl-[acp]; 4-Aminobutyryl-[acp]; 4-(gamma-L-Glutamylamino)butanoyl-[acp]; 4-(gamma-L-Glutamylamino)-(2S)-2-hydroxybutanoyl-[acp]; 2'-Deamino-2'-hydroxyneamine; 2'-Deamino-2'-hydroxy-6'-dehydroparomamine; 2'-Deamino-2'-hydroxyparomamine; 2'-Dehydrokanamycin A; Kanamycin X; 6''-O-Carbamoylkanamycin A; 3''-Oxoribostamycin; 6'-Oxokanamycin X; 6'-Oxokanamycin C; Kanamycin D; 3''-Deamino-3''-hydroxykanamycin B; Lividamine; 6'-Oxolividamine; 4'-Oxolividamine; 4'-Oxonebramine; Nebramine; 5''-Phosphoribosylparomamine; 2'''-N-Acetyl-6'''-deamino-6'''-hydroxyparomomycin II; 6'''-Deamino-6'''-hydroxyparomomycin II; 6'''-Deamino-6'''-oxoparomomycin II; 5'''-epi-Lividomycin B; 3''-Oxogentamicin A2; 3''-Amino-3''-deoxygentamicin A2; 6'-Oxogentamicin X2; 6'-Oxo-G418; Antibiotic JI-20Ba; Gentamicin C2a

## Related pathways
* Amino sugar and nucleotide sugar metabolism
